L-ascorbate biosynthesis in Streptomyces alkaliphilus

Class: Cofactor biosynthesis. Proteins placed by automatic annotation (unreviewed entries).

Other members. Genes: FNQ90_19965 (A0A7W3TGC3), FNQ90_13655 (A0A7W3Y1W4)
